KBase model GCF_000217715.1: Pentose phosphate pathway
Organism: Halopiger xanaduensis SH-6
15 reactions and 16 genes.
The model file names no subsystems; reactions are grouped by the subsystem or pathway that their identifiers have in BiGG, VMH, KEGG or MetaCyc, so a group may be only a fragment of its pathway.

1. beta-D-Glucose:NAD+ 1-oxoreductase (rxn01108_c0), EC 1.1.1.118, 1.1.1.47
   NAD + beta-D-Glucose <=> NADH + H+ + Gluconolactone  (cytosol)
   Genes: HALXA_RS16870 and HALXA_RS11175

2. beta-D-Glucose:NADP+ 1-oxoreductase (rxn01109_c0), EC 1.1.1.119, 1.1.1.47
   NADP + beta-D-Glucose <=> NADPH + H+ + Gluconolactone  (cytosol)
   Genes: HALXA_RS16870 and HALXA_RS11175

3. D-Glucono-1,5-lactone lactonohydrolase (rxn01107_c0), EC 3.1.1.17
   H2O + Gluconolactone => H+ + GLCN  (cytosol)

4. D-gluconate hydro-lyase (2-dehydro-3-deoxy-D-gluconate-forming) (rxn01121_c0), EC 4.2.1.140, 4.2.1.39
   GLCN => H2O + 2-keto-3-deoxygluconate  (cytosol)
   Genes: HALXA_RS16865 and dgoD [HALXA_RS14365] and HALXA_RS18915 and HALXA_RS16920 and HALXA_RS15110 and dgoD [HALXA_RS18185]

5. ATP:2-dehydro-3-deoxy-D-gluconate 6-phosphotransferase (rxn01123_c0), EC 2.7.1.178, 2.7.1.45
   ATP + 2-keto-3-deoxygluconate <=> ADP + H+ + 2-Keto-3-deoxy-6-phosphogluconate  (cytosol)
   Genes: kdgK1 [HALXA_RS14360] and kdgK1 [HALXA_RS06830]

6. 2-dehydro-3-deoxy-D-gluconate-6-phosphate D-glyceraldehyde-3-phosphate-lyase (rxn03884_c0), EC 4.1.2.-, 4.1.2.14
   2-Keto-3-deoxy-6-phosphogluconate <=> Pyruvate + Glyceraldehyde3-phosphate  (cytosol)
   Genes: HALXA_RS14355 and HALXA_RS16875

7. 2-deoxy-D-ribose-5-phosphate acetaldehyde-lyase (D-glyceraldehyde-3-phosphate-forming) (rxn00784_c0), EC 4.1.2.4
   deoxyribose-5-phosphate <=> Acetaldehyde + Glyceraldehyde3-phosphate  (cytosol)
   Genes: deoC [HALXA_RS04900]

8. D-Gluconate:(acceptor) 2-oxidoreductase (rxn01279_c0), EC 1.1.99.3
   FAD + H+ + GLCN <=> 2-Dehydro-D-gluconate + FADH2  (cytosol)
   Genes: HALXA_RS15630

9. ATP:D-Gluconate 6-phosphotransferase (rxn01275_c0), EC 2.7.1.12
   ATP + GLCN => ADP + H+ + 6-Phospho-D-gluconate  (cytosol)

10. 6-Phospho-D-gluconate:NADP+ 2-oxidoreductase (decarboxylating) (rxn01115_c0), EC 1.1.1.351, 1.1.1.44
   NADP + 6-Phospho-D-gluconate => NADPH + CO2 + D-Ribulose5-phosphate  (cytosol)
   Genes: gnd [HALXA_RS14145]

11. D-ribose-5-phosphate aldose-ketose-isomerase (rxn00777_c0), EC 5.3.1.6
   ribose-5-phosphate <=> D-Ribulose5-phosphate  (cytosol)
   Genes: rpiA [HALXA_RS03705]

12. ATP:D-ribose 5-phosphotransferase (rxn00772_c0), EC 2.7.1.15
   ATP + D-Ribose <=> ADP + H+ + ribose-5-phosphate  (cytosol)
   Genes: HALXA_RS04915

13. ATP:D-ribose-5-phosphate diphosphotransferase (rxn00770_c0), EC 2.7.6.1
   ATP + ribose-5-phosphate <=> AMP + H+ + PRPP  (cytosol)
   Genes: HALXA_RS02595

14. Deoxyribokinase (rxn01987_c0), EC 2.7.1.15
   ADP + H+ + deoxyribose-5-phosphate <=> ATP + Thyminose  (cytosol)
   Genes: HALXA_RS04915

15. sedoheptulose-7-phosphate:D-glyceraldehyde-3-phosphate glyceronetransferase (rxn01333_c0), EC 2.2.1.2
   D-fructose-6-phosphate + D-Erythrose4-phosphate => Glyceraldehyde3-phosphate + Sedoheptulose7-phosphate  (cytosol)